EMBL GEMs Acinetobacter marinus ANC 3699, a genome-scale metabolic model of Acinetobacter marinus ANC 3699: subsystems with one or two reactions
The model file names no subsystems; reactions are grouped by the subsystem or pathway that their identifiers have in BiGG, VMH, KEGG or MetaCyc, so a group may be only a fragment of its pathway.

- CoA + 3-Oxoadipyl-CoA → Acetyl-CoA + Succinyl-CoA in the cytosol. 3-oxoadipyl-CoA thiolase (EC 2.3.1.174), encoded by WP_092621880.1.
Subsystem: Benzoate degradation

- 4-Aminobutanal + H2O + NADP+ → 4-Aminobutanoate + 2 H+ + NADPH in the cytosol. 4-Aminobutyraldehyde:NAD+ oxidoreductase (EC 1.2.1.3), encoded by WP_092615869.1.
Subsystem: Urea cycle and metabolism of amino groups

- N-Acetyl-D-glucosamine 6-phosphate ⇌ N-Acetyl-D-glucosamine 1-phosphate in the cytosol. Phosphoacetylglucosamine mutase (EC 5.4.2.3), no gene assigned.
Subsystem: Aminosugars metabolism

- 5-amino-1-(5-phospho-D-ribosyl)imidazole + CO2 ⇌ 5-amino-1-(5-phospho-D-ribosyl)imidazole-4-carboxylate + H+ in the cytosol. Phosphoribosylaminoimidazole carboxylase (EC 4.1.1.21), encoded by WP_092620761.1 and WP_092620763.1.
Subsystem: IMP Biosynthesis

- D-Glyceraldehyde + H+ + NADPH → Glycerol + NADP+ in the cytosol. Alcohol dehydrogenase  glycerol  NADP (EC 1.1.1.72), encoded by WP_092614628.1 or WP_092619706.1.
- D-Glyceraldehyde + H2O + NAD+ → (R)-Glycerate + 2 H+ + NADH in the cytosol. D-Glyceraldehyde dehydrogenase (EC 1.2.1.3), encoded by WP_092615869.1.
Subsystem: Glycerolipid metabolism

- Formaldehyde + H2O + NAD+ → Formate + 2 H+ + NADH in the cytosol. Aldehyde dehydrogenase  formaldehyde  NAD (EC 1.2.1.46), encoded by WP_092618988.1.
Subsystem: Redox Metabolism

- Betaine aldehyde + H2O + NAD+ → Glycine betaine + 2 H+ + NADH in the cytosol. Betaine-aldehyde dehydrogenase (EC 1.2.1.8), encoded by WP_092615748.1.
- L-Serine → H+ + Pyruvate + Ammonia in the cytosol. SER AL (EC 4.3.1.19), encoded by WP_092617848.1.
Subsystem: Glycine, serine and threonine metabolism

- Betaine aldehyde + H2O + NADP+ → Glycine betaine + 2 H+ + NADPH in the cytosol. Betaine-aldehyde dehydrogenase (EC 1.2.1.8), encoded by WP_092615748.1.
Subsystem: Alternate Carbon and Nitrogen source, Amines and Polyamines Metabolism

- Choline + NAD+ → Betaine aldehyde + H+ + NADH in the cytosol. Choline dehydrogenase (EC 1.1.1.1), encoded by WP_092615745.1.
Subsystem: Other Amino Acid Metabolism

- CTP + H+ + H2O → Ammonium + UTP in the cytosol. DCTP deaminase (EC 3.5.4.13), encoded by WP_092617896.1.
- ITP + Uridine → H+ + IDP + UMP in the cytosol. Uridine kinase (ITP:Uridine) (EC 2.7.1.48), no gene assigned.
Subsystem: Pyrimidine metabolism

- ATP + Deoxyguanosine → ADP + DGMP + H+ in the cytosol. Deoxyguanosine kinase (EC 2.7.1.113, 2.7.1.145, 2.7.1.74), no gene assigned.
Subsystem: Purine metabolism

- GTP + 3 H2O → Formate + 2 H+ + Diphosphate + 2 5 Diamino 6 hydroxy 4 5 phosphoribosylamino pyrimidine in the cytosol. GTP cyclohydrolase II, encoded by WP_092617165.1 or WP_092621411.1.
- H+ + H2O + 2 5 Diamino 6 hydroxy 4 5 phosphoribosylamino pyrimidine → 5-Amino-6-(5'-phosphoribosylamino)uracil + Ammonium in the cytosol. Diaminohydroxyphosphoribosylaminopyrimidine deaminase, encoded by WP_092619853.1.
Subsystem: Riboflavin metabolism

- 2 Fe3+ [extracellular space] + Ubiquinol [cytosol] → 2 Fe2+ [extracellular space] + 2 H+ [extracellular space] + Ubiquinone [cytosol]. Quinon:iron(III) oxidoreductase, no gene assigned.
Subsystem: Energy Metabolism

- FAD + Glycerol 3-phosphate → Dihydroxyacetone phosphate + FADH2 in the cytosol. Glycerol-3-phosphate dehydrogenase (FAD) (EC 1.1.99.5), encoded by WP_092618098.1.
- Acetoacetate + Succinyl-CoA → Acetoacetyl-CoA + Succinate in the cytosol. 3-oxoacid CoA-transferase (Succinyl-CoA: acetoacetate) (EC 2.8.3.5), encoded by WP_092614945.1 or WP_092615977.1 or (WP_092614945.1 and WP_092615977.1).
Subsystem: Central Metabolism

- H2O + Tryptophanyl-beta-D-glucuronide → D-Glucuronate + H+ + L-Tryptophan in the cytosol. Beta-glucuronidase (tryptophanyl), no gene assigned.
- L-Tryptophan + UDP-D-glucuronate ⇌ UDP + Tryptophanyl-beta-D-glucuronide in the cytosol. Glucuronosyltransferase (tryptophanyl), no gene assigned.
Subsystem: Galactose metabolism

- Glyoxylate + H2O + NAD+ → 2 H+ + NADH + Oxalate in the cytosol. Glyoxylate oxidase, encoded by WP_092615869.1.
Subsystem: Glyoxylate and dicarboxylate metabolism

- Glyoxylate + H+ + NADH → Glycolate + NAD+ in the cytosol. Glycolate dehydrogenase (NAD) (EC 1.1.1.79), encoded by WP_092618730.1.
- Glyoxylate + H+ + NADPH → Glycolate + NADP+ in the cytosol. Glycolate dehydrogenase (NADP) (EC 1.1.1.79), encoded by WP_092618730.1.
Subsystem: Glyoxylate Metabolism

- 2 Reduced glutathione + Hydrogen peroxide → Oxidized glutathione + 2 H2O in the cytosol. Glutathione peridoxase (EC 1.11.1.9), encoded by WP_092614514.1 or WP_092619018.1.
- Reduced glutathione + H2O → Cys-Gly + L-Glutamate in the cytosol. Glutathione hydralase (periplasmic) (EC 3.4.19, 3.4.19.13), no gene assigned.
Subsystem: Glutathione metabolism

- 2-Hydroxyhepta-2-4-dienedioate ⇌ 2-Oxohept-3-ene-1,7-dioate in the cytosol. 2-hydroxyhepta-2,4-diene-1,7-dioate isomerase, encoded by WP_092616579.1.
- H2O + 2-Oxohept-3-ene-1,7-dioate → 2,4-Dihydroxyhept-2-enedioate in the cytosol. 2-oxo-hept-3-ene-1,7-dioate hydratase (EC 4.2.1.-), no gene assigned.
Subsystem: Tyrosine metabolism

- Potassium [cytosol] + H+ [extracellular space] → H+ [cytosol] + Potassium [extracellular space]. Potassium transport out via proton antiport, encoded by WP_092618769.1 or WP_092618775.1 or WP_092618778.1 or WP_092618781.1.
Subsystem: Channel-type facilitator

- GTP + H+ + D-Mannose 1-phosphate → GDP-D-mannose + Diphosphate in the cytosol. Mannose 1 phosphate guanylyltransferase (EC 2.7.7.13), encoded by WP_092615805.1.
Subsystem: Fructose and mannose metabolism

- H+ + H2O + 5-Methylcytosine ⇌ Ammonium + Thymine in the cytosol. 5-Methylcytosine aminohydrolase (EC 3.5.4.1), encoded by WP_092614287.1.
Subsystem: Nucleotide Metabolism

- 2-C-methyl-D-erythritol 2,4-cyclodiphosphate + H+ → 1-hydroxy-2-methyl-2-(E)-butenyl 4-diphosphate + H2O in the cytosol. 2C-methyl-D-erythritol 2,4 cyclodiphosphate dehydratase, encoded by WP_092620470.1.
Subsystem: Polyprenyl Metabolism

- H+ + NADPH + Menaquinone 6 → NADP+ + Menaquinol 6 in the cytosol. NADPHQR, encoded by WP_092617634.1.
Subsystem: Respiratory chain

- H+ + Ammonia ⇌ Ammonium in the cytosol. Ammomnium proton dissociation, spontaneous (no gene).
Subsystem: Other

- ATP + H2O → ADP + H+ + Phosphate in the cytosol. Nucleoside-triphosphatase (ATP) (EC 3.6.4.9), encoded by WP_092615592.1 or WP_092617674.1 or WP_092618057.1 or WP_092621561.1.
- ATP + H2O → ADP + H+ + Phosphate in the cytosol. ATP maintenance requirement (EC 3.6.1.15, 3.6.1.3, 3.6.1.5), spontaneous (no gene).
Subsystem: Biomass and maintenance functions

- Nitrate + Reduced thioredoxin → H2O + Nitrite + Oxidized thioredoxin in the cytosol. NTRARz, encoded by WP_092618363.1.
Subsystem: Nitrite metabolism

- N2-Acetyl-L-ornithine + L-Glutamate ⇌ N-Acetyl-L-glutamate + Ornithine in the cytosol. Ornithine transacetylase (EC 2.3.1.35), encoded by WP_092617026.1.
- L-Homoserine + O-Phospho-L-serine → O-Phospho-L-homoserine + L-Serine in the cytosol. Phosphoserine:homoserine phosphotransferase, encoded by WP_092620132.1.
Subsystem: Amino Acid Metabolism

- Phenylacetic acid [extracellular space] ⇌ Phenylacetic acid [periplasm]. Phenylacetic acid transport via outer membrane porin, encoded by WP_092614535.1.
Subsystem: Aromatic Acid Breakdown

- H+ + Pyruvate + Lipoamide → CO2 + S-Acetyldihydrolipoamide in the cytosol. Pyruvate dehydrogenase (lipoamide) (EC 1.2.4.1), encoded by WP_092620755.1.
- CoA + S-Acetyldihydrolipoamide ⇌ Acetyl-CoA + Dihydrolipoamide in the cytosol. Pyruvate dehydrogenase (dihydrolipoamide) reversible (EC 2.3.1.12), encoded by WP_092620757.1.
Subsystem: Gluconeogenesis

- ATP + Diphosphate → ADP + Inorganic triphosphate in the cytosol. Polyphosphate kinase, encoded by WP_092614505.1 or WP_092616491.1.
- ATP + Phosphate → ADP + Diphosphate in the cytosol. Polyphosphate kinase, encoded by WP_092616491.1.
Subsystem: Respiration

- H+ [extracellular space] + Phenylpropanoate [extracellular space] ⇌ H+ [cytosol] + Phenylpropanoate [cytosol]. 3-phenylpropionate transport via proton symport, reversible, encoded by WP_092616005.1.
Subsystem: Putative Transporters

- O2 + Pyridoxine → Hydrogen peroxide + Pyridoxal in the cytosol. Pyridoxine oxidase (EC 1.4.3.5), encoded by WP_092620731.1.
Subsystem: Vitamin B6 metabolism

- 2 Hydrogen peroxide + Pyridoxamine → 2 H2O + Ammonium + 0.5 O2 + Pyridoxal in the cytosol. Pyridoxal oxidase (EC 1.4.3.5), encoded by WP_092620731.1.
Subsystem: Pyridoxine Metabolism

- H+ + NADPH + Succinyl-CoA ⇌ CoA + NADP+ + Succinic semialdehyde in the cytosol. Succinyl-coA reductase (NADPH) (EC 1.2.1.76), encoded by WP_092616062.1.
Subsystem: Oxidoreduction of electron transfer metabolites

- Hydrogen peroxide + Reduced thioredoxin → 2 H2O + Oxidized thioredoxin in the cytosol. Hydrogen peroxide reductase (thioredoxin) (EC 1.11.1.16), encoded by WP_092619018.1 or (WP_092616999.1 and WP_092618072.1) or (WP_092618072.1 and WP_092618257.1).
Subsystem: Cofactor and Prosthetic Group Metabolism

- DUMP + Reduced FMN + 5,10-Methylenetetrahydrofolate → DTMP + FMN + 5,6,7,8-Tetrahydrofolate in the cytosol. TMDSf (EC 2.1.1.45), no gene assigned.
Subsystem: Nucleotide interconversion

- H2O + Thiamin → 4-Amino-5-hydroxymethyl-2-methylpyrimidine + 4-Methyl-5-(2-hydroxyethyl)-thiazole + H+ in the cytosol. Thiaminase (EC 3.5.99.2), no gene assigned.
Subsystem: Thiamine metabolism

- 2-Oxoglutarate + L-Tryptophan ⇌ L-Glutamate + Indolepyruvate in the cytosol. Tryptophan transaminase (EC 2.6.1.27), encoded by WP_092615668.1 or WP_092617529.1 or WP_092620228.1.
Subsystem: Tryptophan metabolism

- 2 H+ + H2O + Urea → CO2 + 2 Ammonium in the cytosol. Urease (EC 3.5.1.5), encoded by WP_092618470.1 and WP_092618472.1 and WP_092618475.1 and WP_092618478.1 and WP_092618484.1 and WP_092618487.1 and WP_092618490.1.
Subsystem: UREA CYCLE